Pectin degradation in Gossypium aridum

Class: Glycan metabolism. Proteins placed by automatic annotation (unreviewed entries).

Sub-pathway: 2-dehydro-3-deoxy-D-gluconate from pectin
Step 1 of 5: pectinesterase (EC 3.1.1.11). Genes: Goari_015688 (A0A7J8WGH6), Goari_015421 (A0A7J8WGK5), Goari_015489 (A0A7J8WGT0), Goari_016276 (A0A7J8WIB2), Goari_016345 (A0A7J8WJB9), Goari_017324 (A0A7J8WMI1), Goari_017749 (A0A7J8WMN2), Goari_019796 (A0A7J8WTR2), Goari_019832 (A0A7J8WUD8), Goari_019831 (A0A7J8WVA2), Goari_020239 (A0A7J8WVH6), Goari_011402 (A0A7J8WX69), Goari_011836 (A0A7J8WYL4), Goari_024115 (A0A7J8X550), Goari_024780 (A0A7J8X738), Goari_024967 (A0A7J8X878), Goari_026381 (A0A7J8XC21), Goari_026655 (A0A7J8XCV4), Goari_026656 (A0A7J8XCX3), Goari_012982 (A0A7J8XDC0), Goari_013479 (A0A7J8XEU8), Goari_013738 (A0A7J8XFP2), Goari_013533 (A0A7J8XG84), Goari_013739 (A0A7J8XH73), Goari_015126 (A0A7J8XJX8), Goari_006107 (A0A7J8XLV8), Goari_006643 (A0A7J8XNH5), Goari_006638 (A0A7J8XNI5), Goari_006687 (A0A7J8XNM6), Goari_006473 (A0A7J8XP89), Goari_006636 (A0A7J8XPS9), Goari_007337 (A0A7J8XQM4), Goari_007597 (A0A7J8XRE3), Goari_008092 (A0A7J8XSX1), Goari_009208 (A0A7J8XW69), Goari_004327 (A0A7J8Y332), Goari_004325 (A0A7J8Y4T7), Goari_004899 (A0A7J8Y5Q4), Goari_004927 (A0A7J8Y5T4), Goari_004926 (A0A7J8Y6P5), Goari_002207 (A0A7J8Y7P6), Goari_003188 (A0A7J8YC91), Goari_001494 (A0A7J8YJY3), Goari_001513 (A0A7J8YJZ4), Goari_005522 (A0A7J8YPN0), Goari_020690 (A0A7J8YQ01), Goari_022416 (A0A7J8YRM5), Goari_027228 (A0A7J8YSP5), Goari_027095 (A0A7J8YTD8), Goari_022591 (A0A7J8YTV5), Goari_022592 (A0A7J8YUL4)
  [(1->4)-alpha-D-galacturonosyl methyl ester](n) + n H2O = [(1->4)-alpha-D-galacturonosyl](n) + n methanol + n H(+) [RHEA:22380]

Not placed at a step:
Other members. Genes: Goari_015687 (A0A7J8WG87), Goari_015790 (A0A7J8WH25), Goari_016344 (A0A7J8WII5), Goari_017100 (A0A7J8WKT3), Goari_017519 (A0A7J8WN47), Goari_018413 (A0A7J8WPW5), Goari_018707 (A0A7J8WQW9), Goari_019458 (A0A7J8WSR6), Goari_019670 (A0A7J8WTI4), Goari_019772 (A0A7J8WTZ4), Goari_012453 (A0A7J8X0G6), Goari_024218 (A0A7J8X5H8), Goari_024591 (A0A7J8X6I6), Goari_025018 (A0A7J8X7X0), Goari_024698 (A0A7J8X8A3), Goari_026358 (A0A7J8XBY8), Goari_026078 (A0A7J8XC50), Goari_026655 (A0A7J8XCS1), Goari_014709 (A0A7J8XIY3), Goari_006829 (A0A7J8XP98), Goari_007336 (A0A7J8XQR7), Goari_007621 (A0A7J8XRH2), Goari_007622 (A0A7J8XS94), Goari_008093 (A0A7J8XSZ2), Goari_009208 (A0A7J8XWA8), Goari_009998 (A0A7J8XYQ3), Goari_010211 (A0A7J8Y0W9), Goari_010749 (A0A7J8Y134), Goari_010784 (A0A7J8Y1E7), Goari_004187 (A0A7J8Y2N7), Goari_004962 (A0A7J8Y530), Goari_005185 (A0A7J8Y5R5), Goari_004936 (A0A7J8Y5U4), Goari_001920 (A0A7J8Y6W3), Goari_005186 (A0A7J8Y7A1), Goari_000568 (A0A7J8YH36), Goari_021898 (A0A7J8YHC4), Goari_000932 (A0A7J8YI65), Goari_001080 (A0A7J8YIP5), Goari_001431 (A0A7J8YJR0), Goari_020561 (A0A7J8YN35), Goari_027526 (A0A7J8YQH0), Goari_020590 (A0A7J8YSN5), Goari_020749 (A0A7J8YTV7)
